RNA processing > RNA modification > N6-threonylcarbamoylation > tRNA adenine-N6-methyltransferase
Lolium perenne, MapMan bin assignment (PLAZA 5.0)

Identifier: 16.5.2.4
Parent bin: RNA processing > RNA modification > N6-threonylcarbamoylation

Genes assigned to this bin (1):
- V3.Lp_chr5_0G13258
